Photosystem II in Corallococcus coralloides DSM 2259

Genome GCF_000255295.1 (Myxococcota); 1 of 26 orthologous groups present.

- PsbV, Photosystem II cytochrome c550, PsbV (COG5738): COCOR_RS23635 (WP_014397536.1, 417 aa)
Not found in this genome: PsbA (COG5716), PsbB (COG5717), PsbC (COG5718), PsbD (COG5719), PsbE (COG5720), PsbF (COG5721), PsbH (COG5722), PsbI (COG5723), PsbJ (COG5724), PsbK (COG5725), PsbL (COG5726), PsbM (COG5727), PsbN (COG5728), PsbO (COG5729), PsbP (COG5730), PsbT (COG5731), PsbW (COG5732), PsbX (COG5733), PsbY (COG5734), PsbZ (COG5735), Psb27 (COG5736), PsbU (COG5737), PsbQ (COG5739), THF1 (COG5740), Ycf12 (COG5741)
